Organism: Populus trichocarpa
Source: MapMan bin assignment (PLAZA 5.0)

Genes assigned to this bin (2):
- LOC7467981 (uncharacterized LOC7467981)
- LOC7467389 (uncharacterized LOC7467389)

MapMan bin: RNA processing > RNA modification > acetylation > adaptor protein
Identifier: 16.5.9.2
Parent bin: RNA processing > RNA modification > acetylation
